3',5'-cyclic AMP degradation in Brachypodius melanocephalos

Class: Purine metabolism. Proteins placed by automatic annotation (unreviewed entries).

Sub-pathway: AMP from 3',5'-cyclic AMP
Step 1 of 1: 3',5'-cyclic-AMP phosphodiesterase (EC 3.1.4.53). Genes: Pde4b_1 (BRAATR_R11422, A0A7K7LS76)
  3',5'-cyclic AMP + H2O = AMP + H(+) [RHEA:25277]
